Pyridoxine 5'-phosphate biosynthesis in Streptomyces albireticuli

Class: Cofactor biosynthesis. Proteins placed by automatic annotation (unreviewed entries).

Sub-pathway: pyridoxine 5'-phosphate from D-erythrose 4-phosphate
Step 3 of 5: phosphoserine transaminase (EC 2.6.1.52). Genes: serC (CK936_34970, A0A2A2CZ40)
  O-phospho-L-serine + 2-oxoglutarate = 3-phosphooxypyruvate + L-glutamate [RHEA:14329]
  4-(phosphooxy)-L-threonine + 2-oxoglutarate = (R)-3-hydroxy-2-oxo-4-phosphooxybutanoate + L-glutamate [RHEA:16573]
